Organism: Pisum sativum
Source: MapMan bin assignment (PLAZA 5.0)

Genes assigned to this bin (4):
Psat0s4720g0160, Psat3g116200, Psat4g068440, Psat3g116080

MapMan bin: Lipid metabolism > phytosterol biosynthesis > phytosterol C4-demethylation complex > methylsterol monooxygenase component SMO1
Identifier: 5.5.2.1
Parent bin: Lipid metabolism > phytosterol biosynthesis > phytosterol C4-demethylation complex
